CDP-diacylglycerol biosynthesis in Xenorhabdus thuongxuanensis

Class: Phospholipid metabolism. Proteins placed by automatic annotation (unreviewed entries).

Sub-pathway: CDP-diacylglycerol from sn-glycerol 3-phosphate
Step 1 of 3: glycerol-3-phosphate 1-O-acyltransferase (EC 2.3.1.15). Genes: plsB (Xentx_02789, A0A1Q5TVL0)
  sn-glycerol 3-phosphate + an acyl-CoA = a 1-acyl-sn-glycero-3-phosphate + CoA [RHEA:15325]
Step 2 of 3: 1-acylglycerol-3-phosphate O-acyltransferase (EC 2.3.1.51). Genes: Xentx_02179 (A0A1Q5U157)
  a 1-acyl-sn-glycero-3-phosphate + an acyl-CoA = a 1,2-diacyl-sn-glycero-3-phosphate + CoA [RHEA:19709]
Step 3 of 3: phosphatidate cytidylyltransferase (EC 2.7.7.41). Genes: Xentx_02235 (A0A1Q5U0U9)
  a 1,2-diacyl-sn-glycero-3-phosphate + CTP + H(+) = a CDP-1,2-diacyl-sn-glycerol + diphosphate [RHEA:16229]
